Pathway: Benzoate degradation - Cellulomonas flavigena
KEGG pathway cfl00362
Organism: Cellulomonas flavigena (Prokaryotes > Bacteria > Actinomycetota > Cellulomonas)
The steps and any description are KEGG's general ones. This genome's genes are matched to them by orthology.
Class: Metabolism > Xenobiotics biodegradation and metabolism

Reactions:
Cyclohexane-1-carboxylate => trans-4-Hydroxycyclohexanecarboxylate. Cyclohexane-1-carboxylate + 2 Reduced ferredoxin + Oxygen + 2 H+ <=> trans-4-Hydroxycyclohexanecarboxylate + 2 Oxidized ferredoxin + H2O (R13327, EC 1.14.15.40). Catalysed by 3-phenylpropionate/trans-cinnamate dioxygenase ferredoxin reductase component: Cfla_2531.
Catechol => 2-Hydroxymuconate semialdehyde. Catechol + Oxygen <=> 2-Hydroxymuconate semialdehyde (R00816, EC 1.13.11.2). Catalysed by catechol 2,3-dioxygenase: Cfla_3202.
3-Oxoadipyl-CoA => Succinyl-CoA + Acetyl-CoA. Succinyl-CoA + Acetyl-CoA <=> CoA + 3-Oxoadipyl-CoA (R00829, EC 2.3.1.16). Catalysed by acetyl-CoA acyltransferase: Cfla_1725.
3-Oxopimeloyl-CoA => Glutaryl-CoA. 3-Oxopimeloyl-CoA + CoA <=> Glutaryl-CoA + Acetyl-CoA (R05586, EC 2.3.1.16). Catalysed by acetyl-CoA acyltransferase: Cfla_1725.
Acetoacetyl-CoA => Acetyl-CoA. 2 Acetyl-CoA <=> CoA + Acetoacetyl-CoA (R00238, EC 2.3.1.16, 2.3.1.9). Catalysed by acetyl-CoA C-acetyltransferase: Cfla_0291, Cfla_2937; acetyl-CoA acyltransferase: Cfla_1725.
3-Sulfocatechol => 2-Hydroxymuconate. 3-Sulfocatechol + Oxygen + H2O <=> 2-Hydroxymuconate + Sulfite (R07795, EC 1.13.11.2). Catalysed by catechol 2,3-dioxygenase: Cfla_3202.
